L-threonine biosynthesis in Kazachstania africana CBS 2517

Class: Amino-acid biosynthesis. Proteins placed by automatic annotation (unreviewed entries).

Sub-pathway: L-threonine from L-aspartate
Step 2 of 5: aspartate-semialdehyde dehydrogenase (EC 1.2.1.11). Genes: KAFR0B05830 (KAFR_0B05830, H2AR79)
  L-aspartate 4-semialdehyde + phosphate + NADP(+) = 4-phospho-L-aspartate + NADPH + H(+) [RHEA:24284]
Step 3 of 5: homoserine dehydrogenase (EC 1.1.1.3). Genes: KAFR0B06920 (KAFR_0B06920, H2ARI9)
  L-homoserine + NADP(+) = L-aspartate 4-semialdehyde + NADPH + H(+) [RHEA:15761]
Step 4 of 5: homoserine kinase (EC 2.7.1.39). Genes: KAFR0E01770 (KAFR_0E01770, H2AVD1)
  L-homoserine + ATP = O-phospho-L-homoserine + ADP + H(+) [RHEA:13985]
Step 5 of 5: threonine synthase (EC 4.2.3.1). Genes: KAFR0J02530 (KAFR_0J02530, H2B117)
  O-phospho-L-homoserine + H2O = L-threonine + phosphate [RHEA:10840]
